A KEGG organism pathway
Organism: Oligella urethralis (Prokaryotes > Bacteria > Betaproteobacteria > Oligella)
Genes are placed on KEGG's reference pathway by orthology. The organism may not use every step.

Genes
* CEQ07_01645: 5-formyltetrahydrofolate cyclo-ligase [K01934; EC 6.3.3.2]
* CEQ07_09755: dihydrofolate reductase [K00287; EC 1.5.1.3]
* glyA (CEQ07_01165): serine hydroxymethyltransferase [K00600; EC 2.1.2.1]
* CEQ07_09750: thymidylate synthase [K00560; EC 2.1.1.45]
* CEQ07_02150: methionine synthase [K00548; EC 2.1.1.13]

The pathway described above: Folate transport and metabolism - Oligella urethralis
KEGG pathway our04981
Class: Organismal Systems > Digestive system
